Galactose metabolism in Candidatus Methylacidithermus pantelleriae

Class: Carbohydrate metabolism. Proteins placed by automatic annotation (unreviewed entries).

Member: UDP-glucose 4-epimerase (EC 5.1.3.2). Genes: galE (MPNT_190053, A0A8J2FS07)
  UDP-alpha-D-glucose = UDP-alpha-D-galactose [RHEA:22168]
